Pyrimidine metabolism in [Lactobacillus] rogosae
Subsystem of Lactobacillus rogosae strain ATCC 27753 (Tjmoutinho/Lactobacillus), a genome-scale metabolic model of [Lactobacillus] rogosae. It holds 31 reactions and 37 genes.
The model file names no subsystems; reactions are grouped by the subsystem or pathway that their identifiers have in BiGG, VMH, KEGG or MetaCyc, so a group may be only a fragment of its pathway.

reaction | equation | compartment | EC | gene rule | PMID
rxn00364_c: ATP:CMP phosphotransferase | ATP + CMP + H+ <=> ADP + CDP | cytosol | 2.7.4.14, 2.7.4.25 | 706562_._3_._peg_._1275 or 706562_._3_._peg_._1395 or 706562_._3_._peg_._1517 or 706562_._3_._peg_._233 or 706562_._3_._peg_._338 | -
rxn00409_c: ATP:CDP phosphotransferase | ATP + CDP => ADP + CTP | cytosol | 2.7.4.6 | - | -
rxn05235_c: 2'-Deoxyuridine 5'-triphosphate:oxydized-thioredoxin 2'-oxidoreductase | CTP + trdrd => H2O + dCTP + trdox | cytosol | 1.17.4.2 | 706562_._3_._peg_._1121 | -
rxn05059_c: dCTP aminohydrolase (dUMP-forming) | 2 H2O + dCTP <=> PPi + NH3 + H+ + dUMP | cytosol | 3.5.4.30 | 706562_._3_._peg_._371 | -
rxn01517_c: ATP:dUMP phosphotransferase | ATP + H+ + dUMP <=> ADP + dUDP | cytosol | 2.7.4.4, 2.7.4.9 | 706562_._3_._peg_._428 | -
rxn05289_c: NADPH:oxidized-thioredoxin oxidoreductase | NADPH + H+ + trdox <=> NADP + trdrd | cytosol | 1.6.4.5, 1.8.1.9 | 706562_._3_._peg_._1077 or 706562_._3_._peg_._1321 | -
rxn05236_c: 2'-Deoxyuridine 5'-triphosphate:oxydized-thioredoxin 2'-oxidoreductase | UTP + trdrd => H2O + dUTP + trdox | cytosol | 1.17.4.2 | 706562_._3_._peg_._1121 | -
rxn01519_c: dUTP nucleotidohydrolase | H2O + dUTP => PPi + 2 H+ + dUMP | cytosol | 3.6.1.19, 3.6.1.23 | 706562_._3_._peg_._2042 or 706562_._3_._peg_._893 | -
rxn06075_c: 2'-Deoxyuridine 5'-diphosphate:oxidized-thioredoxin 2'-oxidoreductase | UDP + trdrd => H2O + dUDP + trdox | cytosol | 1.17.4.1 | - | -
rxn00410_c: UTP:ammonia ligase(ADP-forming) | ATP + NH3 + UTP <=> ADP + Phosphate + CTP + 2 H+ | cytosol | 6.3.4.2 | 706562_._3_._peg_._1843 or 706562_._3_._peg_._2069 | -
rxn01219_c: ATP:dCMP phosphotransferase | ATP + H+ + dCMP <=> ADP + dCDP | cytosol | 2.7.4.14, 2.7.4.25 | 706562_._3_._peg_._1275 or 706562_._3_._peg_._1395 or 706562_._3_._peg_._1517 or 706562_._3_._peg_._233 or 706562_._3_._peg_._338 | -
rxn01217_c: dCMP aminohydrolase | H2O + H+ + dCMP => NH3 + dUMP | cytosol | 3.5.4.12 | 706562_._3_._peg_._513 | -
rxn01362_c: Orotidine-5'-phosphate:diphosphate phospho-alpha-D-ribosyl-transferase | PRPP + Orotate => PPi + H+ + Orotidylic acid | cytosol | 2.4.2.10 | 706562_._3_._peg_._1772 or 706562_._3_._peg_._1691 | -
rxn00710_c: orotidine-5'-phosphate carboxy-lyase (UMP-forming) | H+ + Orotidylic acid => CO2 + UMP | cytosol | 4.1.1.23 | 706562_._3_._peg_._1748 | -
rxn00119_c: ATP:UMP phosphotransferase | ATP + H+ + UMP <=> ADP + UDP | cytosol | 2.7.4.14, 2.7.4.22, 2.7.4.4 | 706562_._3_._peg_._636 or 706562_._3_._peg_._428 | -
rxn01465_c: (S)-Dihydroorotate amidohydrolase | H2O + S-Dihydroorotate <=> H+ + N-Carbamoyl-L-aspartate | cytosol | 3.5.2.3 | 706562_._3_._peg_._1747 or 706562_._3_._peg_._1749 | -
rxn01025_c: 5-Methylcytosine aminohydrolase | H2O + H+ + 5-Methylcytosine => NH3 + Thymine | cytosol | 3.5.4.1 | 706562_._3_._peg_._921 | -
rxn00714_c: P1,P4-bis(5'-uridyl)-tetraphosphate uridylohydrolase | H2O + UppppU => UTP + H+ + UMP | cytosol | 3.6.1.17 | 706562_._3_._peg_._264 | -
rxn00412_c: UTP:L-glutamine amido-ligase (ADP-forming) | H2O + ATP + L-Glutamine + UTP => ADP + Phosphate + L-Glutamate + CTP + 2 H+ | cytosol | 6.3.4.2 | 706562_._3_._peg_._1843 or 706562_._3_._peg_._2069 | -
rxn00414_c: hydrogen-carbonate:L-glutamine amido-ligase (ADP-forming, carbamate-phosphorylating) | H2O + 2 ATP + L-Glutamine + H2CO3 => 2 ADP + Phosphate + L-Glutamate + 2 H+ + Carbamoylphosphate | cytosol | 6.3.5.5 | 706562_._3_._peg_._1127 and 706562_._3_._peg_._1128 | -
rxn01018_c: Carbamoyl-phosphate:L-aspartate carbamoyltransferase | L-Aspartate + Carbamoylphosphate => Phosphate + H+ + N-Carbamoyl-L-aspartate | cytosol | 2.1.3.2 | (706562_._3_._peg_._1826 or 706562_._3_._peg_._2452) or (706562_._3_._peg_._1827 or 706562_._3_._peg_._2453) | -
rxn01800_c: Deoxycytidine aminohydrolase | H2O + H+ + Deoxycytidine => NH3 + Deoxyuridine | cytosol | 3.5.4.14, 3.5.4.5 | 706562_._3_._peg_._371 or 706562_._3_._peg_._1419 | -
rxn01799_c: deoxyuridine:orthophosphate 2-deoxy-D-ribosyltransferase | Phosphate + Deoxyuridine <=> Uracil + deoxyribose-1-phosphate | cytosol | 2.4.2.1, 2.4.2.23, 2.4.2.3 | 706562_._3_._peg_._380 or 706562_._3_._peg_._462 | -
rxn00776_c: uracil hydro-lyase (adding D-ribose 5-phosphate;pseudouridine-5'-phosphate-forming) | Uracil + ribose-5-phosphate => H2O + Pseudouridine 5'-phosphate | cytosol | 3.2.-.-, 4.2.1.70 | (706562_._3_._peg_._2570 or 706562_._3_._peg_._315) and 706562_._3_._peg_._312 and 706562_._3_._peg_._340 | -
rxn00711_c: UMP:diphosphate phospho-alpha-D-ribosyltransferase | Uracil + PRPP => PPi + H+ + UMP | cytosol | 2.4.2.9 | 706562_._3_._peg_._820 | -
rxn01366_c: Uridine:phosphate alpha-D-ribosyltransferase | Phosphate + Uridine <=> Uracil + Ribose 1-phosphate | cytosol | 2.4.2.2, 2.4.2.3 | 706562_._3_._peg_._462 | -
rxn01648_c: Cytidine:orthophosphate alpha-D-ribosyltransferase | Phosphate + Cytidine <=> Cytosine + Ribose 1-phosphate | cytosol | 2.4.2.2 | 706562_._3_._peg_._462 | -
rxn00717_c: Cytosine aminohydrolase | H2O + H+ + Cytosine => NH3 + Uracil | cytosol | 3.5.4.1 | 706562_._3_._peg_._921 | -
rxn00368_c: UTP:cytidine 5'-phosphotransferase | UDP + CMP + H+ => UTP + Cytidine | cytosol | 2.7.1.48 | - | -
rxn00707_c: ITP:cytidine 5'-phosphotransferase | ITP + Cytidine <=> CMP + H+ + IDP | cytosol | 2.7.1.48 | 706562_._3_._peg_._1275 or 706562_._3_._peg_._1395 or 706562_._3_._peg_._1517 or 706562_._3_._peg_._233 or 706562_._3_._peg_._338 | -
rxn01368_c: Cytidine aminohydrolase | H2O + H+ + Cytidine => NH3 + Uridine | cytosol | 3.5.4.5 | 706562_._3_._peg_._371 or 706562_._3_._peg_._1419 | -

Genes: 706562_._3_._peg_._1275, 706562_._3_._peg_._1395, 706562_._3_._peg_._1517, 706562_._3_._peg_._233, 706562_._3_._peg_._338, 706562_._3_._peg_._1121, 706562_._3_._peg_._1748, 706562_._3_._peg_._921, 706562_._3_._peg_._513, 706562_._3_._peg_._1772, 706562_._3_._peg_._1691, 706562_._3_._peg_._1747, 706562_._3_._peg_._1749, 706562_._3_._peg_._2570, 706562_._3_._peg_._315, 706562_._3_._peg_._312, 706562_._3_._peg_._340, 706562_._3_._peg_._820, 706562_._3_._peg_._1843, 706562_._3_._peg_._2069, 706562_._3_._peg_._1826, 706562_._3_._peg_._2452, 706562_._3_._peg_._1827, 706562_._3_._peg_._2453, 706562_._3_._peg_._264, 706562_._3_._peg_._1127, 706562_._3_._peg_._1128, 706562_._3_._peg_._371, 706562_._3_._peg_._462, 706562_._3_._peg_._428, 706562_._3_._peg_._1419, 706562_._3_._peg_._636, 706562_._3_._peg_._380, 706562_._3_._peg_._2042, 706562_._3_._peg_._893, 706562_._3_._peg_._1077, 706562_._3_._peg_._1321